Organism: Labeo rohita. Proteins placed by automatic annotation (unreviewed entries).

Sub-pathway: myo-inositol from D-glucose 6-phosphate
Step 1 of 2: inositol-3-phosphate synthase (EC 5.5.1.4). Genes: ROHU_021563 (A0A498MX03)
  D-glucose 6-phosphate = 1D-myo-inositol 3-phosphate [RHEA:10716]

Not placed at a step:
Other members. Genes: ROHU_034044 (A0A498LAE8), ROHU_022733 (A0A498MPY7)

Pathway: myo-inositol biosynthesis (polyol metabolism) in Labeo rohita.
